Malonyl-CoA biosynthesis in Burkholderia dolosa

Class: Lipid metabolism. Proteins placed by automatic annotation (unreviewed entries).

Sub-pathway: malonyl-CoA from acetyl-CoA
Step 1 of 1: biotin carboxylase (EC 6.3.4.14). Genes: accC (I6K02_09080, A0A892I3E6)
  N(6)-biotinyl-L-lysyl-[protein] + hydrogencarbonate + ATP = N(6)-carboxybiotinyl-L-lysyl-[protein] + ADP + phosphate + H(+) [RHEA:13501]
Step 1 of 1: acetyl-CoA carboxytransferase (EC 2.1.3.15). Genes: accA (I6K02_00735, A0A892I9B3), accD (I6K02_19270, A0A892IGK0)
  N(6)-carboxybiotinyl-L-lysyl-[protein] + acetyl-CoA = N(6)-biotinyl-L-lysyl-[protein] + malonyl-CoA [RHEA:54728]
